MapMan bin: RNA processing > organelle machinery > pre-mRNA splicing > mitochondrial RNA splicing > splicing factor (MTL1)
Species: Fragaria vesca
Database: MapMan bin assignment (PLAZA 5.0)
Identifier: 16.11.4.2.5
Parent bin: RNA processing > organelle machinery > pre-mRNA splicing > mitochondrial RNA splicing

Genes assigned to this bin (1):
- FvH4_5g29651
